Lipid A biosynthesis in Ilumatobacter coccineus YM16-304

Genome GCF_000348785.1 (Actinomycetota); 2 of 9 orthologous groups present.

- LpxD, UDP-3-O-[3-hydroxymyristoyl] glucosamine N-acyltransferase (COG1044; EC 2.3.1.191): YM304_RS07260 (WP_015441008.1, 188 aa)
- LpxP, Palmitoleoyl-ACP: Kdo2-lipid-IV acyltransferase (COG1560; EC 2.3.1.242): YM304_RS09880 (WP_015441537.1, 321 aa)
Not found in this genome: LpxA (COG1043), LpxC (COG0774), LpxB (COG0763), LpxK (COG1663), KdsA (COG2877), KdsB (COG1212), KdtA (COG1519)
